Membrane Lipid Metabolism in Marininema mesophilum DSM 45610
Subsystem of EMBL GEMs Marininema mesophilum DSM 45610, a genome-scale metabolic model of Marininema mesophilum DSM 45610. It holds 42 reactions and 26 genes.
The model file names no subsystems; reactions are grouped by the subsystem or pathway that their identifiers have in BiGG, VMH, KEGG or MetaCyc, so a group may be only a fragment of its pathway.

- 3-Oxododecanoyl-CoA + CoA => Acetyl-CoA + Decanoyl-CoA (n-C10:0CoA) in the cytosol. Acetyl-CoA C-acyltransferase (decanoyl-CoA) (r) (EC 2.3.1.9), encoded by WP_091737086.1.
- 2 Acetyl-CoA <=> Acetoacetyl-CoA + CoA in the cytosol. Acetyl-CoA C-acetyltransferase (EC 2.3.1.9), encoded by WP_091736424.1 or WP_091737086.1 or WP_091741337.1.
- Acetoacetyl-CoA + H+ + NADH <=> (S)-3-Hydroxybutanoyl-CoA + NAD+ in the cytosol. 3-hydroxyacyl-CoA dehydrogenase (acetoacetyl-CoA) (EC 1.1.1.35), encoded by WP_091734700.1 or WP_091737747.1.
- (S)-3-Hydroxybutanoyl-CoA <=> Crotonoyl-CoA + H2O in the cytosol. 3-hydroxyacyl-CoA dehydratase (3-hydroxybutanoyl-CoA) (EC 4.2.1.55), encoded by WP_091734823.1 or WP_091736729.1 or WP_091742320.1 or WP_091742323.1.
- Butanoyl-CoA + FAD <=> Crotonoyl-CoA + FADH2 in the cytosol. Acyl-CoA dehydrogenase (butanoyl-CoA) (EC 1.3.99.3), encoded by WP_091735094.1 or WP_091737083.1.
- Acetoacetyl-CoA + CoA => 2 Acetyl-CoA in the cytosol. 3-ketoacyl-CoA thiolase (EC 2.3.1.9), encoded by WP_091737086.1.
- Acetyl-CoA + Butanoyl-CoA <=> 3-Oxohexanoyl-CoA + CoA in the cytosol. Acetyl-CoA C-acyltransferase (butanoyl-CoA) (r) (EC 2.3.1.9), encoded by WP_091737086.1 or WP_091738505.1.
- 3-Oxohexanoyl-CoA + H+ + NADH <=> (S)-3-Hydroxyhexanoyl-CoA + NAD+ in the cytosol. 3-hydroxyacyl-CoA dehydrogenase (3-oxohexanoyl-CoA) (EC 1.1.1.35), encoded by WP_091734700.1 or WP_091737747.1 or WP_091738502.1.
- (S)-3-Hydroxyhexanoyl-CoA <=> H2O + Trans-Hex-2-enoyl-CoA in the cytosol. 3-hydroxyacyl-CoA dehydratase (3-hydroxyhexanoyl-CoA) (EC 4.2.1.74), encoded by WP_091734802.1 or WP_091734823.1 or WP_091736729.1 or WP_091742320.1 or WP_091742323.1.
- FAD + Hexanoyl-CoA (n-C6:0CoA) <=> FADH2 + Trans-Hex-2-enoyl-CoA in the cytosol. Acyl-CoA dehydrogenase (hexanoyl-CoA) (EC 1.3.99.3), encoded by WP_091735094.1 or WP_091737083.1.
- Acetyl-CoA + Hexanoyl-CoA (n-C6:0CoA) <=> 3-Oxooctanoyl-CoA + CoA in the cytosol. Acetyl-CoA C-acyltransferase (hexanoyl-CoA) (r) (EC 2.3.1.9), encoded by WP_091737086.1 or WP_091738505.1.
- 3-Oxooctanoyl-CoA + H+ + NADH <=> (S)-3-Hydroxyoctanoyl-CoA + NAD+ in the cytosol. 3-hydroxyacyl-CoA dehydrogenase (3-oxooctanoyl-CoA) (EC 1.1.1.35), encoded by WP_091734700.1 or WP_091737747.1 or WP_091738502.1.
- (S)-3-Hydroxyoctanoyl-CoA <=> H2O + Trans-Oct-2-enoyl-CoA in the cytosol. 3-hydroxyacyl-CoA dehydratase (3-hydroxyoctanoyl-CoA) (EC 4.2.1.74), encoded by WP_091734802.1 or WP_091734823.1 or WP_091736729.1 or WP_091742320.1 or WP_091742323.1.
- FAD + Octanoyl-CoA (n-C8:0CoA) <=> FADH2 + Trans-Oct-2-enoyl-CoA in the cytosol. Acyl-CoA dehydrogenase (octanoyl-CoA) (EC 1.3.99.3), encoded by WP_091735094.1 or WP_091737083.1.
- Acetyl-CoA + Octanoyl-CoA (n-C8:0CoA) <=> 3-Oxodecanoyl-CoA + CoA in the cytosol. Acetyl-CoA C-acyltransferase (octanoyl-CoA) (r) (EC 2.3.1.9), encoded by WP_091737086.1 or WP_091738505.1.
- 3-Oxodecanoyl-CoA + H+ + NADH <=> (S)-3-Hydroxydecanoyl-CoA + NAD+ in the cytosol. 3-hydroxyacyl-CoA dehydrogenase (3-oxodecanoyl-CoA) (EC 1.1.1.35), encoded by WP_091734700.1 or WP_091737747.1 or WP_091738502.1.
- (S)-3-Hydroxydecanoyl-CoA <=> Trans-Dec-2-enoyl-CoA + H2O in the cytosol. 3-hydroxyacyl-CoA dehydratase (3-hydroxydecanoyl-CoA) (EC 4.2.1.74), encoded by WP_091734802.1 or WP_091734823.1 or WP_091736729.1 or WP_091742320.1 or WP_091742323.1.
- Decanoyl-CoA (n-C10:0CoA) + FAD <=> Trans-Dec-2-enoyl-CoA + FADH2 in the cytosol. Acyl-CoA dehydrogenase (decanoyl-CoA) (EC 1.3.99.3), encoded by WP_091735094.1 or WP_091737083.1.
- Acetyl-CoA + Dodecanoyl-CoA (n-C12:0CoA) <=> 3-Oxotetradecanoyl-CoA + CoA in the cytosol. Acetyl-CoA C-acyltransferase (dodecanoyl-CoA) (r) (EC 2.3.1.9), encoded by WP_091737086.1.
- 3-Oxotetradecanoyl-CoA + H+ + NADH <=> (S)-3-Hydroxytetradecanoyl-CoA + NAD+ in the cytosol. 3-hydroxyacyl-CoA dehydrogenase (3-oxotetradecanoyl-CoA) (EC 1.1.1.35), encoded by WP_091734700.1 or WP_091737747.1 or WP_091738502.1.
- (S)-3-Hydroxytetradecanoyl-CoA <=> H2O + Trans-Tetradec-2-enoyl-CoA in the cytosol. 3-hydroxyacyl-CoA dehydratase (3-hydroxytetradecanoyl-CoA) (EC 4.2.1.74), encoded by WP_091734802.1 or WP_091734823.1 or WP_091736729.1 or WP_091742320.1 or WP_091742323.1.
- FAD + Tetradecanoyl-CoA (n-C14:0CoA) <=> FADH2 + Trans-Tetradec-2-enoyl-CoA in the cytosol. Acyl-CoA dehydrogenase (tetradecanoyl-CoA) (EC 1.3.99.3), encoded by WP_091735094.1 or WP_091737083.1.
- Tetradecenoyl-CoA (n-C14:1CoA) <=> Trans-Tetradec-2-enoyl-CoA in the cytosol. 3-cis-2-trans-enoyl-CoA isomerase (EC 5.3.3.8), encoded by WP_091734823.1 or WP_091736729.1 or WP_091742323.1.
- Acetyl-CoA + Tetradecanoyl-CoA (n-C14:0CoA) <=> 3-Oxohexadecanoyl-CoA + CoA in the cytosol. Acetyl-CoA C-acyltransferase (tetradecanoyl-CoA) (r) (EC 2.3.1.9), encoded by WP_091737086.1 or WP_091738505.1.
- 3-Oxohexadecanoyl-CoA + H+ + NADH <=> (S)-3-Hydroxyhexadecanoyl-CoA + NAD+ in the cytosol. 3-hydroxyacyl-CoA dehydrogenase (3-oxohexadecanoyl-CoA) (EC 1.1.1.35), encoded by WP_091734700.1 or WP_091737747.1 or WP_091738502.1.
- (S)-3-Hydroxyhexadecanoyl-CoA <=> H2O + Trans-Hexadec-2-enoyl-CoA in the cytosol. 3-hydroxyacyl-CoA dehydratase (3-hydroxyhexadecanoyl-CoA) (EC 4.2.1.74), encoded by WP_091734802.1 or WP_091734823.1 or WP_091736729.1 or WP_091742320.1 or WP_091742323.1.
- FAD + Palmitoyl-CoA (n-C16:0CoA) <=> FADH2 + Trans-Hexadec-2-enoyl-CoA in the cytosol. Acyl-CoA dehydrogenase (hexadecanoyl-CoA) (EC 1.3.99.3), encoded by WP_091735094.1 or WP_091737083.1.
- Hexadecenoyl-CoA (n-C16:1CoA) <=> Trans-Hexadec-2-enoyl-CoA in the cytosol. 3-cis-2-trans-enoyl-CoA isomerase (EC 5.3.3.8), encoded by WP_091734823.1 or WP_091736729.1 or WP_091742323.1.
- 3-Oxooctadecanoyl-CoA + CoA <=> Acetyl-CoA + Palmitoyl-CoA (n-C16:0CoA) in the cytosol. Acetyl-CoA acyltransferase (hexadecanoyl-CoA), (r), encoded by WP_091737086.1.
- Acetyl-CoA + ATP + Bicarbonate => ADP + H+ + Malonyl-CoA + Phosphate in the cytosol. Acetyl-CoA carboxylase (EC 6.4.1.2), encoded by (WP_091734808.1 and WP_091737330.1) or (WP_091737234.1 and WP_091737237.1 and WP_091737726.1 and WP_091739626.1 and WP_091739628.1).
- Acyl carrier protein + Malonyl-CoA <=> CoA + Malonyl-[acyl-carrier protein] in the cytosol. Malonyl-CoA-ACP transacylase (EC 2.3.1.86), encoded by WP_091734702.1.
- Acetyl-ACP + H+ + Malonyl-[acyl-carrier protein] => Acyl carrier protein + Acetoacetyl-ACP + CO2 in the cytosol. Beta-ketoacyl-ACP synthase (EC 2.3.1.86), encoded by WP_091734563.1.
- Acyl carrier protein + Acetyl-CoA <=> Acetyl-ACP + CoA in the cytosol. Acetyl-CoA ACP transacylase (EC 2.3.1.86), encoded by WP_091734563.1 or (WP_091734557.1 and WP_091739947.1).
- Acetyl-CoA + H+ + Malonyl-[acyl-carrier protein] => Acetoacetyl-ACP + CO2 + CoA in the cytosol. Beta-ketoacyl-ACP synthase (2) (EC 2.3.1.180), encoded by WP_091734563.1 or WP_091739947.1.
- H+ + Malonyl-[acyl-carrier protein] => Acetyl-ACP + CO2 in the cytosol. Malonyl-ACP decarboxylase (EC 4.1.1.87), encoded by WP_091734555.1 or WP_091734563.1.
- Dodecanoyl-CoA (n-C12:0CoA) + FAD => Trans-Dodec-2-enoyl-CoA + FADH2 in the cytosol. Acyl-CoA dehydrogenase (dodecanoyl-CoA) (EC 1.3.99.3), encoded by WP_091735094.1 or WP_091737083.1.
- (S)-3-Hydroxydodecanoyl-CoA <=> Trans-Dodec-2-enoyl-CoA + H2O in the cytosol. 3-hydroxyacyl-CoA dehydratase (3-hydroxydodecanoyl-CoA) (EC 4.2.1.74), encoded by WP_091734823.1 or WP_091736729.1 or WP_091742320.1 or WP_091742323.1.
- FAD + Stearoyl-CoA (n-C18:0CoA) <=> FADH2 + Trans-Octadec-2-enoyl-CoA in the cytosol. Acyl-CoA dehydrogenase (octadecanoyl-CoA), encoded by WP_091735094.1 or WP_091737083.1.
- Octadecenoyl-CoA (n-C18:1CoA) <=> Trans-Octadec-2-enoyl-CoA in the cytosol. 3-cis-2-trans-enoyl-CoA isomerase (EC 5.3.3.8), encoded by WP_091734823.1 or WP_091736729.1 or WP_091742323.1.
- (S)-3-Hydroxyoctadecanoyl-CoA <=> H2O + Trans-Octadec-2-enoyl-CoA in the cytosol. 3-hydroxyacyl-CoA dehydratase (3-hydroxyoctadecanoyl-CoA) (EC 4.2.1.134), encoded by WP_091734823.1 or WP_091736729.1 or WP_091742323.1.
- 3-Oxododecanoyl-CoA + H+ + NADH <=> (S)-3-Hydroxydodecanoyl-CoA + NAD+ in the cytosol. 3-hydroxyacyl-CoA dehydrogenase (3-oxododecanoyl-CoA) (EC 1.1.1.35), encoded by WP_091734700.1 or WP_091737747.1 or WP_091738502.1.
- 3-Oxooctadecanoyl-CoA + H+ + NADH <=> (S)-3-Hydroxyoctadecanoyl-CoA + NAD+ in the cytosol. 3-hydroxyacyl-CoA dehydrogenase (3-oxooctadecanoyl-CoA), peroxisomal (EC 1.1.1.35), encoded by WP_091734700.1 or WP_091737747.1.